Measles - Loxodonta africana (African savanna elephant)
KEGG pathway lav05162
Organism: Loxodonta africana (African savanna elephant) (Eukaryotes > Animals > Mammals > Proboscidea)
Projected from a reference pathway through KEGG orthologs, so not all of it need apply to this organism.
Class: Human Diseases > Infectious disease: viral

[Interactions and regulation (reference wiring, genes placed by orthology)]
  CD46 binds MSN.
  RIGI activates MAVS.
  MAVS activates TRAF3 and CHUK/IKBKB/IKBKG.
  TRAF3 activates the complex of IKBKE + TBK1.
  The complex of IKBKE + TBK1 activates IRF3 by phosphorylation.
  IRF3 induces expression of 100659984 [IFNA] group (100659984 [IFNA], 100660270 [IFNA], 100660554 [IFNA], 100661135 [IFNA], 100661986 [IFNA], 100662831 [IFNA], 100663685 [IFNA], 100665583 [IFNA]) and IFNB1.
  CHUK/IKBKB/IKBKG activates NFKBIB/NFKBIA.
  IFIH1 activates MAVS.
  NFKB1/RELA induces expression of 100659984 [IFNA] group and IFNB1.
  TLR2/TLR4 activates MYD88.
  MYD88 activates IRAK1/IRAK4.
  IRAK1/IRAK4 activates TRAF6.
  TRAF6 activates the complex of MAP3K7 + TAB2.
  The complex of MAP3K7 + TAB2 activates CHUK/IKBKB/IKBKG by phosphorylation.
  The complex of MAP3K7 + TAB2 indirectly activates MAPK9/MAPK10/MAPK8.
  MAPK9/MAPK10/MAPK8 activates JUN/FOS.
  JUN/FOS induces expression of IL1A/IL1B, IL6 and IL12A/IL12B.
  TLR7/TLR9 activates MYD88.
  IRAK1/IRAK4 activates IRF7.
  IRF7 induces expression of 100659984 [IFNA] group and IFNB1.
  IFNB1 group (IFNB1, 100659984 [IFNA], 100660270 [IFNA], 100660554 [IFNA], 100661135 [IFNA], 100661986 [IFNA], 100662831 [IFNA], 100663685 [IFNA], 100665583 [IFNA]) activates IFNAR1/IFNAR2.
  IFNAR1/IFNAR2 binds JAK1/TYK2.
  JAK1/TYK2 activates STAT1/STAT2 by phosphorylation.
  STAT1/STAT2 binds IRF9.
  IRF9 induces expression of OAS2/OAS3/OAS1, ADAR, MX2/100654159 [MX]/100654447 [MX] and EIF2AK2.
  100669908 [RACK1] binds IFNAR1/IFNAR2 and STAT1/STAT2.
  TNFAIP3 inhibits TRAF6.
  NFKB1/RELA induces expression of IL1A/IL1B, IL6 and IL12A/IL12B.
  EIF2AK2 phosphorylates EIF2S1.
  FASLG activates FAS.
  FAS activates FADD.
  FADD activates CASP8/100663575 [CASP8].
  CASP8/100663575 [CASP8] activates CASP3 and BID.
  BID activates BAX and BAK1.
  RCHY1 inhibits TP53 by ubiquitination.
  TP73 induces expression of BBC3.
  TRADD activates FADD.
  BAD inhibits BCL2 and BCL2L1.
  BCL2 inhibits BAX and BAK1.
  100654286 [CYC]/100657132 [CYC] activates CASP9.
  CASP9 activates CASP3.
  APAF1 activates CASP9.
  CDKN1B inhibits the complex of CCND1 group (CCND1, CCND2, CCND3, CCNE1, CCNE2) + CDK4/CDK6/CDK2.
  IL2 activates IL2RA/IL2RB/IL2RG.
  IL2RA/IL2RB/IL2RG binds JAK1/JAK3.
  JAK1/JAK3 activates STAT3/STAT5B/100672448 [STAT5A] by phosphorylation.
  CD28 indirectly activates PIK3R1 group (PIK3R1, PIK3R2, PIK3R3, PIK3CA, PIK3CB, PIK3CD).
  PIK3R1 group activates Phosphatidylinositol-3,4,5-trisphosphate.
  Phosphatidylinositol-3,4,5-trisphosphate activates AKT3/AKT1/AKT2.
  AKT3/AKT1/AKT2 inhibits GSK3B by phosphorylation.
  CBLB inhibits PIK3R1 group by ubiquitination.
  SLAMF1 inhibits and represses expression of IL12A/IL12B.
  FCGR2B inhibits and represses expression of IL12A/IL12B.

[Genes]
  PIK3CA (100657948): phosphatidylinositol 4,5-bisphosphate 3-kinase catalytic subunit alpha isoform [K00922; EC 2.7.1.153]
  PIK3CB (100658340): phosphatidylinositol 4,5-bisphosphate 3-kinase catalytic subunit beta isoform isoform X1 [K00922; EC 2.7.1.153]
  PIK3CD (100666266): phosphatidylinositol 4,5-bisphosphate 3-kinase catalytic subunit delta isoform [K00922; EC 2.7.1.153]
  APAF1 (100665091): apoptotic protease-activating factor 1 isoform X2 [K02084]
  CDK4 (104847103): cyclin-dependent kinase 4 [K02089; EC 2.7.11.22]
  CDK6 (100655429): cyclin-dependent kinase 6 isoform X1 [K02091; EC 2.7.11.22]
  BAD (100668387): bcl2-associated agonist of cell death [K02158]
  BAX (100673560): apoptosis regulator BAX [K02159]
  BCL2 (100675268): apoptosis regulator Bcl-2 [K02161]
  CASP3 (100672256): caspase-3 isoform X2 [K02187; EC 3.4.22.56]
  CDK2 (100668134): cyclin-dependent kinase 2 isoform X2 [K02206; EC 2.7.11.22]
  FADD (100662633): FAS-associated death domain protein [K02373]
  NFKB1 (100662194): nuclear factor NF-kappa-B p105 subunit isoform X1 [K02580]
  NFKBIB (100657581): NF-kappa-B inhibitor beta [K02581]
  PIK3R1 (100653731): phosphatidylinositol 3-kinase regulatory subunit alpha isoform X1 [K02649]
  PIK3R2 (100665045): phosphatidylinositol 3-kinase regulatory subunit beta [K02649]
  PIK3R3 (100675496): phosphatidylinositol 3-kinase regulatory subunit gamma [K02649]
  GSK3B (100675105): glycogen synthase kinase-3 beta isoform X2 [K03083; EC 2.7.11.26]
  CSNK2A1 (100653935): casein kinase II subunit alpha [K03097; EC 2.7.11.1]
  CSNK2A2 (100666770): LOW QUALITY PROTEIN: casein kinase II subunit alpha' [K03097; EC 2.7.11.1]
  CSNK2B (100671712): casein kinase II subunit beta isoform X1 [K03115]
  TRADD (100657751): tumor necrosis factor receptor type 1-associated DEATH domain protein isoform X4 [K03171]
  TRAF3 (100668716): TNF receptor-associated factor 3 [K03174]
  TRAF6 (100671471): TNF receptor-associated factor 6 [K03175; EC 2.3.2.27]
  EIF2S1 (100658479): eukaryotic translation initiation factor 2 subunit 1 isoform X1 [K03237]
  EIF3H (100658950): eukaryotic translation initiation factor 3 subunit H [K03247]
  HSPA6 (100656420): LOW QUALITY PROTEIN: heat shock 70 kDa protein 6 [K03283]
  HSPA8 (100663257): heat shock cognate 71 kDa protein [K03283]
  HSPA1A (100669335): heat shock 70 kDa protein 1A [K03283]
  100669618: heat shock 70 kDa protein 1-like [K03283]
  104847136: heat shock 70 kDa protein 1-like [K03283]
  CD46 (104845922): membrane cofactor protein isoform X1 [K04007]
  FOS (100674799): LOW QUALITY PROTEIN: proto-oncogene c-Fos [K04379]
  IL1A (100675032): interleukin-1 alpha [K04383]
  FASLG (100662586): tumor necrosis factor ligand superfamily member 6 [K04389]
  FAS (100657715): tumor necrosis factor receptor superfamily member 6 isoform X1 [K04390]
  CASP8 (100660542): caspase-8 isoform X1 [K04398; EC 3.4.22.61]
  100663575: caspase 8 [K04398; EC 3.4.22.61]
  CASP9 (100656597): caspase-9 isoform X3 [K04399; EC 3.4.22.62]
  TAB2 (100656450): TGF-beta-activated kinase 1 and MAP3K7-binding protein 2 isoform X2 [K04404]
  MAP3K7 (100667170): mitogen-activated protein kinase kinase kinase 7 isoform X2 [K04427; EC 2.7.11.25]
  MAPK9 (100654943): mitogen-activated protein kinase 9 isoform X1 [K04440; EC 2.7.11.24]
  MAPK10 (100673395): mitogen-activated protein kinase 10 isoform X1 [K04440; EC 2.7.11.24]
  MAPK8 (100674229): mitogen-activated protein kinase 8 isoform X1 [K04440; EC 2.7.11.24]
  JUN (100670432): transcription factor AP-1 [K04448]
  TP53 (100663725): cellular tumor antigen p53 isoform X1 [K04451]
  AKT3 (100657536): RAC-gamma serine/threonine-protein kinase isoform X2 [K04456; EC 2.7.11.1]
  AKT1 (100660187): RAC-alpha serine/threonine-protein kinase [K04456; EC 2.7.11.1]
  AKT2 (100663184): RAC-beta serine/threonine-protein kinase isoform X1 [K04456; EC 2.7.11.1]
  CHUK (100664361): inhibitor of nuclear factor kappa-B kinase subunit alpha isoform X1 [K04467; EC 2.7.11.10]
  CCND1 (100669703): G1/S-specific cyclin-D1 [K04503]
  IL1B (100674746): interleukin-1 beta [K04519]
  BCL2L1 (100655646): bcl-2-like protein 1 isoform X1 [K04570]
  STAT3 (100669583): signal transducer and activator of transcription 3 isoform X2 [K04692]
  IRF9 (100673235): interferon regulatory factor 9 isoform X2 [K04693]
  BID (100662196): BH3-interacting domain death agonist [K04726]
  MYD88 (100659447): myeloid differentiation primary response protein MyD88 [K04729]
  IRAK1 (100676181): LOW QUALITY PROTEIN: interleukin-1 receptor-associated kinase 1 [K04730; EC 2.7.11.1]
  IRAK4 (100653528): interleukin-1 receptor-associated kinase 4 [K04733; EC 2.7.11.1]
  NFKBIA (100675651): NF-kappa-B inhibitor alpha [K04734]
  RELA (100654730): transcription factor p65 isoform X2 [K04735]
  IL2RA (100655361): interleukin-2 receptor subunit alpha [K05068]
  IL2RB (100669139): interleukin-2 receptor subunit beta isoform X1 [K05069]
  IL2RG (100664834): cytokine receptor common subunit gamma isoform X1 [K05070]
  IFNAR1 (100667586): interferon alpha/beta receptor 1 [K05130]
  IFNAR2 (100672898): interferon alpha/beta receptor 2 isoform X2 [K05131]
  TLR7 (100668932): toll-like receptor 7 isoform X2 [K05404]
  IL6 (100660846): interleukin-6 [K05405]
  IL12A (100665137): interleukin-12 subunit alpha [K05406]
  TBK1 (100661026): serine/threonine-protein kinase TBK1 [K05410; EC 2.7.11.10]
  IRF3 (100667571): interferon regulatory factor 3 [K05411]
  100659984: interferon alpha-5-like [K05414]
  100660270: interferon alpha-5-like [K05414]
  100660554: interferon alpha-5-like [K05414]
  100661135: interferon alpha-5-like [K05414]
  100661986: interferon alpha-5-like [K05414]
  100662831: interferon alpha-5-like [K05414]
  100663685: interferon alpha-6-like [K05414]
  100665583: interferon alpha-5-like [K05414]
  IFNB1 (100666438): interferon beta [K05415]
  IL12B (100657211): interleukin-12 subunit beta [K05425]
  IL2 (100656398): interleukin-2 [K05429]
  MSN (100674814): moesin isoform X1 [K05763]
  CD3D (100661471): T-cell surface glycoprotein CD3 delta chain [K06450]
  CD3E (100654724): T-cell surface glycoprotein CD3 epsilon chain isoform X1 [K06451]
  CD3G (100661940): T-cell surface glycoprotein CD3 gamma chain isoform X1 [K06452]
  CD28 (100661033): T-cell-specific surface glycoprotein CD28 isoform X1 [K06470]
  SLAMF1 (100676527): signaling lymphocytic activation molecule [K06536]
  CD209 (100672381): LOW QUALITY PROTEIN: CD209 antigen [K06563]
  100672671: CD209 antigen-like protein A isoform X2 [K06563]
  CDKN1B (100674125): cyclin-dependent kinase inhibitor 1B [K06624]
  CCNE1 (100659451): G1/S-specific cyclin-E1 isoform X1 [K06626]
  CCNE2 (100668342): G1/S-specific cyclin-E2 isoform X1 [K06626]
  IKBKB (100657363): inhibitor of nuclear factor kappa-B kinase subunit beta isoform X3 [K07209; EC 2.7.11.10]
  IKBKG (100661492): LOW QUALITY PROTEIN: NF-kappa-B essential modulator [K07210]
  IKBKE (100663886): inhibitor of nuclear factor kappa-B kinase subunit epsilon isoform X3 [K07211; EC 2.7.11.10]
  RAB9A (100665992): ras-related protein Rab-9A isoform X1 [K07899]
  RAB9B (100675959): ras-related protein Rab-9B [K07900]
  100654286: cytochrome c [K08738]
  100657132: cytochrome c [K08738]
  IRF7 (100655418): LOW QUALITY PROTEIN: interferon regulatory factor 7 [K09447]
  BBC3 (100671262): LOW QUALITY PROTEIN: bcl-2-binding component 3 [K10132]
  RCHY1 (100664562): LOW QUALITY PROTEIN: RING finger and CHY zinc finger domain-containing protein 1 [K10144; EC 2.3.2.27]
  TP73 (100670813): LOW QUALITY PROTEIN: tumor protein p73 [K10148]
  CCND2 (100668070): G1/S-specific cyclin-D2 [K10151]
  CCND3 (100668683): G1/S-specific cyclin-D3 isoform X1 [K10152]
  TLR2 (100654442): toll-like receptor 2 [K10159]
  TLR4 (100654493): toll-like receptor 4 [K10160]
  TLR9 (100662104): LOW QUALITY PROTEIN: toll-like receptor 9 [K10161]
  100676739: T-cell receptor beta chain V region [K10785]
  111749403: T-cell receptor beta chain V region [K10785]
  JAK1 (100655548): tyrosine-protein kinase JAK1 [K11217; EC 2.7.10.2]
  JAK3 (100665896): LOW QUALITY PROTEIN: tyrosine-protein kinase JAK3 [K11218; EC 2.7.10.2]
  TYK2 (100672245): non-receptor tyrosine-protein kinase TYK2 [K11219; EC 2.7.10.2]
  STAT1 (100668424): signal transducer and activator of transcription 1-alpha/beta [K11220]
  STAT2 (100656374): signal transducer and activator of transcription 2 [K11221]
  100672448: signal transducer and activator of transcription 5A [K11223]
  STAT5B (100669299): signal transducer and activator of transcription 5B isoform X1 [K11224]
  TNFAIP3 (100670852): tumor necrosis factor alpha-induced protein 3 [K11859; EC 3.4.19.12]
  FCGR2B (104846347): low affinity immunoglobulin gamma Fc region receptor II-b [K12560]
  RIGI (100661613): probable ATP-dependent RNA helicase DDX58 [K12646; EC 5.6.2.6]
  IFIH1 (100675913): interferon-induced helicase C domain-containing protein 1 [K12647; EC 5.6.2.6]
  MAVS (100664089): mitochondrial antiviral-signaling protein isoform X1 [K12648]
  ADAR (100665054): double-stranded RNA-specific adenosine deaminase [K12968; EC 3.5.4.37]
  BAK1 (100669799): bcl-2 homologous antagonist/killer [K14021]
  OAS2 (100659469): 2'-5'-oligoadenylate synthase 2 [K14216; EC 2.7.7.84]
  OAS3 (104846792): 2'-5'-oligoadenylate synthase 3 [K14216; EC 2.7.7.84]
  OAS1 (104846793): 2'-5'-oligoadenylate synthase 1 isoform X1 [K14216; EC 2.7.7.84]
  100669908: LOW QUALITY PROTEIN: cell division control protein 4 [K14753]
  100654159: interferon-induced GTP-binding protein Mx1-like [K14754]
  100654447: interferon-induced GTP-binding protein Mx1 [K14754]
  MX2 (100654728): interferon-induced GTP-binding protein Mx2 [K14754]
  EIF2AK2 (100665908): interferon-induced, double-stranded RNA-activated protein kinase isoform X2 [K16195; EC 2.7.11.1]
  CBLB (100669603): E3 ubiquitin-protein ligase CBL-B [K22517; EC 2.3.2.27]
